Sulfur metabolism - Halococcus dombrowskii
KEGG pathway hdo00920
Organism: Halococcus dombrowskii (Prokaryotes > Archaea > Methanobacteriota > Halococcus)
Projected from a reference pathway through KEGG orthologs, so not all of it need apply to this organism.
Class: Metabolism > Energy metabolism

[Cysteine biosynthesis, serine => cysteine (module M00021, complete in this genome)]
(1) L-Serine => O-Acetyl-L-serine. L-Serine + Acetyl-CoA <=> O-Acetyl-L-serine + CoA (R00586, EC 2.3.1.30). Catalysed by serine O-acetyltransferase: cysE (MUK72_09025).
(2) O-Acetyl-L-serine + Hydrogen sulfide => L-Cysteine. O-Acetyl-L-serine + Hydrogen sulfide <=> L-Cysteine + Acetate (R00897, EC 2.5.1.47). Catalysed by cysteine synthase: MUK72_05955.

[Further reactions]
  3'-Phosphoadenylyl sulfate => Sulfite. Thioredoxin + 3'-Phosphoadenylyl sulfate <=> Thioredoxin disulfide + Sulfite + Adenosine 3',5'-bisphosphate (R02021, EC 1.8.4.8). Catalysed by phosphoadenosine phosphosulfate reductase: MUK72_05935.
  Methanethiol => Hydrogen sulfide. Methanethiol + Oxygen + H2O <=> Hydrogen sulfide + Formaldehyde + Hydrogen peroxide (R01851, EC 1.8.3.4). Catalysed by methanethiol oxidase: MUK72_10460.
  Thiosulfate => Sulfite. Thiosulfate + Cyanide ion <=> Sulfite + Thiocyanate (R01931, EC 2.8.1.1). Catalysed by thiosulfate/3-mercaptopyruvate sulfurtransferase: MUK72_02205, MUK72_05835.
  L-Homoserine => O-Succinyl-L-homoserine. Succinyl-CoA + L-Homoserine <=> CoA + O-Succinyl-L-homoserine (R01777, EC 2.3.1.46). Catalysed by homoserine O-acetyltransferase/O-succinyltransferase: metX (MUK72_02285).

[Other genes on the map]
  MUK72_05230: ABC transporter substrate-binding protein [K15553]
  MUK72_05235: ABC transporter permease [K15554]
  MUK72_05245: ABC transporter permease [K15554]
  MUK72_05240: ABC transporter ATP-binding protein [K15555; EC 7.6.2.14]

[Modules complete in this genome]
  Cysteine biosynthesis, serine => cysteine (M00021)
